Vitamin B6 metabolism in Lactobacillus mali KCTC 3596 DSM 20444
Subsystem of AGORA2 Lactobacillus mali KCTC 3596 DSM 20444, a genome-scale metabolic model of Lactobacillus mali KCTC 3596 DSM 20444, version 2.01. It holds 10 reactions and 8 genes.
Reactions are grouped by the subsystem they have in other AGORA2 strains.

1. Erythrose 4-phosphate dehydrogenase, EC 1.2.1.72
   D-Erythrose 4-phosphate + H2O + NAD+ ⇌ 4-Phospho-D-erythronate + 2 H+ + NADH  (cytoplasm)
   Genes: FD00_RS00065 or FD00_RS10715

2. Pyridoxine biosynthesis glutamine amidotransferase, EC 2.4.2.-
   Glyceraldehyde 3-phosphate + L-glutamine + D-ribulose 5-phosphate(2-) → L-glutamate + 3 H2O + H+ + phosphate + Pyridoxal 5-phosphate  (cytoplasm)
   Genes: FD00_RS09665 or FD00_RS09660

3. O-Phospho-4-hydroxy-L-threonine:2-oxoglutarate aminotransferase, EC 2.6.1.52
   L-glutamate + 2-Oxo-3-hydroxy-4-phosphobutanoate ⇌ 2-Oxoglutarate + O-Phospho-4-hydroxy-L-threonine  (cytoplasm)
   Genes: FD00_RS11320

4. 4-Hydroxy-L-threonine synthase, EC 4.2.3.1
   H2O + O-Phospho-4-hydroxy-L-threonine → 4-Hydroxy-L-threonine + phosphate  (cytoplasm)
   Genes: FD00_RS08180

5. Pyridoxamine Kinase, EC 2.7.1.35
   ATP + Pyridoxamine → ADP + H+ + Pyridoxamine 5-phosphate  (cytoplasm)
   Genes: FD00_RS10755

6. Pyridoxamine 5-Phosphate Oxidase, EC 1.4.3.5
   H2O + O2 + Pyridoxamine 5-phosphate → Hydrogen peroxide + Ammonium + Pyridoxal 5-phosphate  (cytoplasm)
   Genes: FD00_RS12210

7. Pyridoxal Kinase, EC 2.7.1.35
   ATP + Pyridoxal → ADP + H+ + Pyridoxal 5-phosphate  (cytoplasm)
   Genes: FD00_RS10755

8. Pyridoxine Kinase, EC 2.7.1.35
   ATP + Pyridoxine → ADP + H+ + Pyridoxine 5-phosphate  (cytoplasm)
   Genes: FD00_RS10755

9. Pyridoxine 5-Phosphate Oxidase, EC 1.4.3.5
   O2 + Pyridoxine 5-phosphate → Hydrogen peroxide + Pyridoxal 5-phosphate  (cytoplasm)
   Genes: FD00_RS12210

10. pyridoxine 5-phosphate oxidase (anaerboic, EC 1.4.3.5
   NAD+ + Pyridoxine 5-phosphate → H+ + NADH + Pyridoxal 5-phosphate  (cytoplasm)

Genes: FD00_RS08180, FD00_RS00065, FD00_RS10715, FD00_RS11320, FD00_RS12210, FD00_RS09665, FD00_RS09660, FD00_RS10755